Organism: Rattus norvegicus (translated from human by orthology)

Regulation collected from pathway and interaction resources:
1. A0A8I6A6S0 acts on [this gene product] [HINT, HPRD, PhosphoPoint, SPIKE; PMID 10713702, 33961781, 9106657, 17145710]
2. Akt1 (RAC-alpha serine/threonine-protein kinase) inhibits [this gene product] [PhosphoSite, SIGNOR, iPTMnet; PMID 12925736, 23421998]
3. A0A0G2K736 inhibits [this gene product] [SPIKE; PMID 15620353]
4. A0A8I6AMP0 inhibits [this gene product] [HPRD, LMPID, Wang; PMID 12925736]
5. A6J0H7 acts on [this gene product] [HPRD, PhosphoPoint; PMID 14530263]
6. A6JFS7 inhibits [this gene product] [HPRD, Wang; PMID 9840943]
7. A6JJR8 activates [this gene product] [SIGNOR, iPTMnet; PMID 22820251]
8. Ezh2 inhibits [this gene product] [SPIKE; PMID 20574448]
9. Gfi1 activates [this gene product] [SPIKE; PMID 18652815]
10. Signalling regulators without a cited paper, each inhibits [this gene product]: A0A0G2K4X8, Ccne1, Cdk2, Cul1, Rbx1 [Wang]
11. Myod1 induces transcription of [this gene product] [ExTRI, Pavlidis2021; PMID 10523650, 16405903, 18513743, 22740650, 25005473]
12. Hes1 (Transcription factor HES-1) represses transcription of [this gene product] [ExTRI, NTNU.Curated, Pavlidis2021; PMID 16899237, 19541765, 22705236, 25005473]
13. Egr1 induces transcription of [this gene product] [ExTRI, NTNU.Curated; PMID 17986608, 18513743]
14. Ewsr1 represses transcription of [this gene product] [ExTRI, NTNU.Curated; PMID 11423975, 20933505]
15. Fli1 represses transcription of [this gene product] [ExTRI, NTNU.Curated; PMID 11423975, 20933505]
16. Foxo1 (Forkhead box protein O1) induces transcription of [this gene product] [ARACNe-GTEx, ExTRI, NTNU.Curated, TFactS, DoRothEA confidence A; PMID 17609436, 17986608]
17. Prox1 induces transcription of [this gene product] [ExTRI, TRRUST, DoRothEA confidence D; PMID 17069925, 19706680]
18. Sp1 (Transcription factor Sp1) induces transcription of [this gene product] [ExTRI, NTNU.Curated; PMID 18204075, 18513743]
19. Tp63 (Tumor protein 63) represses transcription of [this gene product] [ExTRI, NTNU.Curated; PMID 16258268, 19089994]
20. A0A0G2K2R3 represses transcription of [this gene product] [TRRUST, DoRothEA confidence D; PMID 15749785]
21. A0A8I5ZMQ8 represses transcription of [this gene product] [ENCODE-proximal, ExTRI, NTNU.Curated; PMID 21304052]
22. A0A8I5ZW83 induces transcription of [this gene product] [TRRUST, DoRothEA confidence D; PMID 19544095]
23. A6IXY6 induces transcription of [this gene product] [ExTRI, NTNU.Curated; PMID 24396065]
24. A6JFJ9 represses transcription of [this gene product] [ExTRI, NTNU.Curated; PMID 19479035]
25. Bcl11b induces transcription of [this gene product] [ExTRI, NTNU.Curated; PMID 16950772]
26. Cebpb (CCAAT/enhancer-binding protein beta) induces transcription of [this gene product] [ExTRI, NTNU.Curated; PMID 19229324]
27. Ctnnb1 represses transcription of [this gene product] [TFactS; PMID 14557550]
28. Esr1 induces transcription of [this gene product] [ExTRI, NTNU.Curated; PMID 17173074]
29. Foxp1 (Forkhead box protein P1) induces transcription of [this gene product] [ExTRI, NTNU.Curated; PMID 21606195]
30. Hlx (H2.0-like homeobox protein) induces transcription of [this gene product] [SIGNOR; PMID 20008130]
31. Id2 (DNA-binding protein inhibitor ID-2) represses transcription of [this gene product] [ExTRI, NTNU.Curated; PMID 16705184]
32. Nr3c1 induces transcription of [this gene product] [ExTRI, NTNU.Curated; PMID 12790805]
33. Pax3 induces transcription of [this gene product] [ExTRI, NTNU.Curated; PMID 17986608]
34. Pax6 (Paired box protein Pax-6) induces transcription of [this gene product] [Pavlidis2021; PMID 17157287]
35. Runx1 represses transcription of [this gene product] [ExTRI, NTNU.Curated; PMID 23487742]
36. Tcf3 induces transcription of [this gene product] [ExTRI, NTNU.Curated; PMID 16705184]
37. Vhl (von Hippel-Lindau disease tumor suppressor) induces transcription of [this gene product] [SIGNOR, TRRUST; PMID 15824735]
38. Zbtb17 induces transcription of [this gene product] [ExTRI, NTNU.Curated; PMID 14560010]
39. Zxdc induces transcription of [this gene product] [ExTRI, NTNU.Curated; PMID 20684234]
40. Binding partners, no direction known: A6JNK3 [HPRD, SPIKE; PMID 18660753]; Pcna [HINT, HPRD, LMPID; PMID 22634751, 9465025]

Target: Cdkn1c
Identifier: A0A0G2K5Z5